# RNA biosynthesis > DNA-binding transcriptional regulation > other all-alpha-helix DNA-binding domain

Organism: Solanum tuberosum
Source: MapMan bin assignment (Mercator4 v7, UniTato)

RNA biosynthesis > DNA-binding transcriptional regulation > other all-alpha-helix DNA-binding domain > transcription factor *(EIL) (9):
- Soltu.DM.04G021690
- Soltu.DM.06G029120
- Soltu.DM.01G011170
- Soltu.DM.05G021900
- Soltu.DM.01G006210
- Soltu.DM.03G012570
- Soltu.DM.01G035980
- Soltu.DM.01G002310
- Soltu.DM.06G029100

RNA biosynthesis > DNA-binding transcriptional regulation > other all-alpha-helix DNA-binding domain > transcription factor *(YABBY) (9):
LOC102588691, Soltu.DM.01G031660, Soltu.DM.05G008980, Soltu.DM.06G029310, Soltu.DM.07G003610, Soltu.DM.08G025380, Soltu.DM.11G024670, Soltu.DM.12G026680, Sotub05g005990

RNA biosynthesis > DNA-binding transcriptional regulation > other all-alpha-helix DNA-binding domain > NF-Y transcription factor complex (49):
PGSC0003DMG400021747 Soltu.DM.01G002650 Soltu.DM.01G004650 Soltu.DM.01G022060 Soltu.DM.01G024340 Soltu.DM.01G027400 Soltu.DM.01G039040 Soltu.DM.02G003110 Soltu.DM.02G012890 Soltu.DM.02G026330 Soltu.DM.03G024190 Soltu.DM.03G024200 Soltu.DM.03G024210 Soltu.DM.03G024240 Soltu.DM.03G024250 Soltu.DM.03G024820 Soltu.DM.03G024840 Soltu.DM.03G036750 Soltu.DM.04G006070 Soltu.DM.04G010020 Soltu.DM.04G019240 Soltu.DM.04G022900 Soltu.DM.05G008590 Soltu.DM.05G008690 Soltu.DM.05G008720
Soltu.DM.05G008730 Soltu.DM.05G008740 Soltu.DM.05G008750 Soltu.DM.05G011750 Soltu.DM.05G011950 Soltu.DM.05G014690 Soltu.DM.06G000570 Soltu.DM.06G005910 Soltu.DM.06G027230 Soltu.DM.07G027240 Soltu.DM.07G027310 Soltu.DM.08G004340 Soltu.DM.08G012550 Soltu.DM.09G006530 Soltu.DM.09G023140 Soltu.DM.10G025490 Soltu.DM.10G028300 Soltu.DM.11G000120 Soltu.DM.11G019910 Soltu.DM.12G014910 Soltu.DM.12G015530 Soltu.DM.12G023600 Soltu.DM.12G026000 Sotub05g020840

RNA biosynthesis > DNA-binding transcriptional regulation > other all-alpha-helix DNA-binding domain > NF-X transcription factor *(NF-X1) (2):
- Soltu.DM.03G032660
- Soltu.DM.06G009290

RNA biosynthesis > DNA-binding transcriptional regulation > other all-alpha-helix DNA-binding domain > BBX family (32):
LOC102582864, Soltu.DM.01G050010, Soltu.DM.01G050220, Soltu.DM.02G018950, Soltu.DM.02G024270, Soltu.DM.02G030260, Soltu.DM.02G030280, Soltu.DM.03G034030, Soltu.DM.04G002000, Soltu.DM.04G002360, Soltu.DM.04G036140, Soltu.DM.05G003170, Soltu.DM.05G012520, Soltu.DM.05G017200, Soltu.DM.05G018860, Soltu.DM.06G021830, Soltu.DM.06G028530, Soltu.DM.07G001900, Soltu.DM.07G004210, Soltu.DM.07G014960, Soltu.DM.07G018020, Soltu.DM.07G018620, Soltu.DM.07G023300, Soltu.DM.08G002010, Soltu.DM.09G022940,
Soltu.DM.10G002110, Soltu.DM.12G003910, Soltu.DM.12G005270, Soltu.DM.12G022350, Soltu.DM.12G022990, Soltu.DM.12G023110, Soltu.DM.12G023800

Identifier: 14.5.4
Parent bin: RNA biosynthesis > DNA-binding transcriptional regulation
Child terms with annotated genes: RNA biosynthesis > DNA-binding transcriptional regulation > other all-alpha-helix DNA-binding domain > transcription factor *(EIL) (9); RNA biosynthesis > DNA-binding transcriptional regulation > other all-alpha-helix DNA-binding domain > transcription factor *(YABBY) (9); RNA biosynthesis > DNA-binding transcriptional regulation > other all-alpha-helix DNA-binding domain > NF-Y transcription factor complex (49); RNA biosynthesis > DNA-binding transcriptional regulation > other all-alpha-helix DNA-binding domain > NF-X transcription factor *(NF-X1) (2); RNA biosynthesis > DNA-binding transcriptional regulation > other all-alpha-helix DNA-binding domain > BBX family (32)
